One subsystem of AGORA2 Eubacterium cellulosolvens 6, a genome-scale metabolic model of Eubacterium cellulosolvens 6, version 2.01: 10 reactions and 13 genes.

1. Acetyl Coenzyme A C-Acetyltransferase, EC 2.3.1.9
   2 Acetyl-CoA ⇌ Acetoacetyl-CoA + CoA  (cytosol)
   Genes: g.2673.peg.2532 or g.2673.peg.2532

2. anthranilate synthase, EC 4.1.3.27
   chorismate + L-glutamine → anthranilate + L-glutamate + H+ + Pyruvate  (cytosol)
   Genes: 633697.3.1200_1.peg or 633697.3.1201_2.peg

3. anthranilate phosphoribosyltransferase, EC 2.4.2.18
   anthranilate + 5-Phospho-alpha-D-ribose 1-diphosphate → Diphosphate + N-(5-Phospho-D-ribosyl)anthranilate  (cytosol)
   Genes: 633697.3.1202_5.peg

4. phosphoribosylanthranilate isomerase, EC 5.3.1.24
   N-(5-Phospho-D-ribosyl)anthranilate ⇌ 1-(2-Carboxyphenylamino)-1-deoxy-D-ribulose 5-phosphate  (cytosol)
   Genes: 633697.3.1203_9_6.peg or 633697.3.1204_6.peg

5. indole-3-glycerol-phosphate synthase, EC 4.1.1.48
   1-(2-Carboxyphenylamino)-1-deoxy-D-ribulose 5-phosphate + H+ → C-(3-Indolyl)-glycerol 3-phosphate + CO2 + H2O  (cytosol)
   Genes: 633697.3.1203_9_6.peg

6. tryptophan synthase (indoleglycerol phosphate), EC 4.2.1.20
   C-(3-Indolyl)-glycerol 3-phosphate + L-serine → Glyceraldehyde 3-phosphate + H2O + L-tryptophan  (cytosol)
   Genes: 633697.3.1205_11.peg or 633697.3.1206_10.peg

7. tryptophan transaminase, EC 2.6.1.27
   2-Oxoglutarate + L-tryptophan ⇌ L-glutamate + Indolepyruvate  (cytosol)
   Genes: 633697.3.peg.655

8. tryptophan synthase (indoleglycerol phosphate), EC 4.1.2.8, 4.2.1.20
   C-(3-Indolyl)-glycerol 3-phosphate → Glyceraldehyde 3-phosphate + Indole  (cytosol)
   Genes: 633697.3.peg.1205 or 633697.3.peg.1206

9. tryptophan synthase (indole), EC 4.2.1.122, 4.2.1.20
   Indole + L-serine → H2O + L-tryptophan  (cytosol)
   Genes: 633697.3.peg.1205 or 633697.3.peg.1206

10. anthranilate synthase 2, EC 4.1.3.27
   chorismate + Ammonium → anthranilate + H2O + H+ + Pyruvate  (cytosol)
   Genes: 633697.3.peg.1200 or 633697.3.peg.1201

Subsystem: Tryptophan metabolism